A KEGG organism pathway
Organism: Umezawaea sp. Da 62-37 (Prokaryotes > Bacteria > Actinomycetota > Umezawaea)
Genes are placed on KEGG's reference pathway by orthology. The organism may not use every step.

## Reactions
* Squalene <=> Diploptene (R07322, EC 5.4.99.17). Catalysed by squalene-hopene/tetraprenyl-beta-curcumene cyclase: RM788_02130.
* Squalene => Diplopterol. Squalene + H2O <=> Diplopterol (R07323, EC 4.2.1.129). Catalysed by squalene-hopene/tetraprenyl-beta-curcumene cyclase: RM788_02130.

This pathway is Sesquiterpenoid and triterpenoid biosynthesis - Umezawaea sp. Da 62-37.
KEGG pathway ume00909
Class: Metabolism > Metabolism of terpenoids and polyketides
